Protein lipoylation via endogenous pathway in Mannheimia varigena USDA-ARS-USMARC-1296

Class: Protein modification. Proteins placed by automatic annotation (unreviewed entries).

Sub-pathway: protein N(6)-(lipoyl)lysine from octanoyl-[acyl-carrier-protein]
Step 1 of 2: lipoyl(octanoyl) transferase (EC 2.3.1.181). Genes: lipB (X808_530, W0Q8G2)
  octanoyl-[ACP] + L-lysyl-[protein] = N(6)-octanoyl-L-lysyl-[protein] + holo-[ACP] + H(+) [RHEA:17665]
Step 2 of 2: lipoyl synthase (EC 2.8.1.8). Genes: lipA (X808_540, W0QBG3)
  [[Fe-S] cluster scaffold protein carrying a second [4Fe-4S](2+) cluster] + N(6)-octanoyl-L-lysyl-[protein] + 2 oxidized [2Fe-2S]-[ferredoxin] + 2 S-adenosyl-L-methionine + 4 H(+) = [[Fe-S] cluster scaffold protein] + N(6)-[(R)-dihydrolipoyl]-L-lysyl-[protein] + 4 Fe(3+) + 2 hydrogen sulfide + 2 5'-deoxyadenosine + 2 L-methionine + 2 reduced [2Fe-2S]-[ferredoxin] [RHEA:16585]
